Peroxisome - Methylomonas koyamae
KEGG pathway mko04146
Organism: Methylomonas koyamae (Prokaryotes > Bacteria > other Gammaproteobacteria > Methylomonas)
Genes are placed on KEGG's reference pathway by orthology. The organism may not use every step.
Class: Cellular Processes > Transport and catabolism

Genes
* MKLM6_1509: hypothetical protein [K01897; EC 6.2.1.3]
* MKLM6_1746: serine--glyoxylate aminotransferase [K00830; EC 2.6.1.44, 2.6.1.45, 2.6.1.51]
* MKLM6_4066: isocitrate dehydrogenase [K00031; EC 1.1.1.42]
* MKLM6_1558: superoxide dismutase [K04564; EC 1.15.1.1]
* MKLM6_3975: superoxide dismutase [K04564; EC 1.15.1.1]
